One subsystem of EMBL GEMs Isobaculum melis DSM 13760, a genome-scale metabolic model of Isobaculum melis DSM 13760: 6 reactions and 5 genes.
The model file names no subsystems; reactions are grouped by the subsystem or pathway that their identifiers have in BiGG, VMH, KEGG or MetaCyc, so a group may be only a fragment of its pathway.

reaction | equation | compartment | EC | gene rule | PMID
Allantoate amidinohydrolase  reversible | Allantoate + H2O <-> (-)-Ureidoglycolate + Urea | cytosol | 3.5.3.4 | WP_092649294.1 | -
Histidase r | L-Histidine -> Ammonium + Urocanate | cytosol | 4.3.1.3 | WP_092654017.1 | -
Urocanase | H2O + Urocanate -> 4-Imidazolone-5-propanoate | cytosol | 4.2.1.49 | WP_092654036.1 | -
Imidazolonepropionase | H2O + 4-Imidazolone-5-propanoate -> H+ + N-Formimidoyl-L-glutamate | cytosol | 3.5.2.7 | WP_092654056.1 | -
N-Formyl-L-glutamate amidohydrolase | H2O + N-Formyl-L-glutamate -> Formate + L-Glutamate + 2 H+ | cytosol | 3.5.1.68 | - | -
Phosphoribosylpyrophosphate synthetase | ATP + Alpha-D-Ribose 5-phosphate <-> AMP + H+ + 5-Phospho-alpha-D-ribose 1-diphosphate | cytosol | 2.7.6.1 | WP_092651970.1 | -

Genes: WP_092649294.1, WP_092654017.1, WP_092654056.1, WP_092651970.1, WP_092654036.1

Subsystem: Histidine metabolism